A KEGG organism pathway
Organism: Roseinatronobacter bogoriensis subsp. barguzinensis (Prokaryotes > Bacteria > Alphaproteobacteria > Roseinatronobacter)
Projected from a reference pathway through KEGG orthologs, so not all of it need apply to this organism.

## Reaction sequence 1
Step 1: L-Serine <=> O-Acetyl-L-serine. L-Serine + Acetyl-CoA <=> O-Acetyl-L-serine + CoA (R00586, EC 2.3.1.30). Catalysed by serine O-acetyltransferase: cysE (BG454_12660).
Step 2: O-Acetyl-L-serine + Hydrogen sulfide => L-Cysteine. O-Acetyl-L-serine + Hydrogen sulfide <=> L-Cysteine + Acetate (R00897, EC 2.5.1.47). Catalysed by cysteine synthase: BG454_10555.

## Reaction sequence 2 (genes listed for only part of it)
Step 1: L-Aspartate => 4-Phospho-L-aspartate. ATP + L-Aspartate <=> ADP + 4-Phospho-L-aspartate (R00480, EC 2.7.2.4). Catalysed by aspartate kinase: BG454_10045, BG454_06220.
Step 2: 4-Phospho-L-aspartate => L-Aspartate 4-semialdehyde. L-Aspartate 4-semialdehyde + Orthophosphate + NADP+ <=> 4-Phospho-L-aspartate + NADPH + H+ (R02291, EC 1.2.1.11). Catalysed by aspartate-semialdehyde dehydrogenase: BG454_08000.
Step 3: L-Aspartate 4-semialdehyde <=> L-Homoserine. L-Homoserine + NAD+ <=> L-Aspartate 4-semialdehyde + NADH + H+ (R01773, EC 1.1.1.3). Catalysed by homoserine dehydrogenase: BG454_05120. Alternatively: L-Homoserine + NADP+ <=> L-Aspartate 4-semialdehyde + NADPH + H+ (R01775, EC 1.1.1.3). Catalysed by homoserine dehydrogenase: BG454_05120.
Step 4: L-Homoserine <=> O-Succinyl-L-homoserine. Succinyl-CoA + L-Homoserine <=> CoA + O-Succinyl-L-homoserine (R01777, EC 2.3.1.46). Catalysed by homoserine O-succinyltransferase/O-acetyltransferase: BG454_09475.
Step 5: O-Succinyl-L-homoserine => L-Cystathionine. Reaction R03260. No gene is listed for this step.
Step 6: From the product of step 3: L-Homoserine => O-Phospho-L-homoserine. Reaction R01771. No gene is listed for this step.
Step 7: O-Phospho-L-homoserine => L-Cystathionine. Reaction R13363. No gene is listed for this step.
Step 8: L-Cystathionine => L-Homocysteine. L-Cystathionine + H2O <=> L-Homocysteine + Ammonia + Pyruvate (R01286, EC 4.4.1.13). Catalysed by cysteine-S-conjugate beta-lyase: BG454_04220.
Step 9: L-Homocysteine => L-Methionine. 5-Methyltetrahydrofolate + L-Homocysteine <=> Tetrahydrofolate + L-Methionine (R00946, EC 2.1.1.13). Catalysed by 5-methyltetrahydrofolate--homocysteine methyltransferase: BG454_09235, BG454_11715.

## Reaction sequence 3 (genes listed for only part of it)
Step 1: L-Methionine => S-Adenosyl-L-methionine. Orthophosphate + Diphosphate + S-Adenosyl-L-methionine <=> ATP + L-Methionine + H2O (R00177, EC 2.5.1.6). Catalysed by S-adenosylmethionine synthetase: BG454_15760.
Step 2: S-Adenosyl-L-methionine => S-Adenosyl-L-homocysteine. S-Adenosyl-L-methionine + DNA cytosine <=> S-Adenosyl-L-homocysteine + 5-Methylcytosine in DNA (R04858, EC 2.1.1.37). Catalysed by DNA (cytosine-5)-methyltransferase 1: BG454_03765, BG454_00930, BG454_00945, BG454_06660.
Step 3: S-Adenosyl-L-homocysteine => L-Homocysteine. S-Adenosyl-L-homocysteine + H2O <=> Adenosine + L-Homocysteine (R00192, EC 3.13.2.1). Catalysed by adenosylhomocysteinase: BG454_02680.
Step 4: L-Serine + L-Homocysteine => L-Cystathionine. Reaction R01290. No gene is listed for this step.

## Further reactions
  5'-Methylthioadenosine => 5-Methylthio-D-ribose. 5'-Methylthioadenosine + H2O <=> Adenine + 5-Methylthio-D-ribose (R01401, EC 3.2.2.9). Catalysed by adenosylhomocysteine nucleosidase: BG454_15945.
  5'-Methylthioadenosine => S-Methyl-5-thio-D-ribose 1-phosphate. 5'-Methylthioadenosine + Orthophosphate <=> Adenine + S-Methyl-5-thio-D-ribose 1-phosphate (R01402, EC 2.4.2.28). Catalysed by purine-nucleoside/S-methyl-5'-thioadenosine phosphorylase / adenosine deaminase: BG454_09850.
  S-Adenosyl-L-homocysteine => S-Ribosyl-L-homocysteine. S-Adenosyl-L-homocysteine + H2O <=> S-Ribosyl-L-homocysteine + Adenine (R00194, EC 3.2.2.9). Catalysed by adenosylhomocysteine nucleosidase: BG454_15945.
  L-Cystathionine <=> L-Cysteine. L-Cystathionine + H2O <=> L-Cysteine + Ammonia + 2-Oxobutanoate (R01001, EC 4.4.1.1). Catalysed by cystathionine gamma-lyase: BG454_08130.
  Methanethiol => L-Methionine. O-Acetyl-L-homoserine + Methanethiol <=> L-Methionine + Acetate (R00651, EC 2.5.1.49). Catalysed by O-acetylhomoserine (thiol)-lyase: BG454_10750.
  5'-Methylthioadenosine => 5'-S-Methyl-5'-thioinosine. 5'-Methylthioadenosine + H2O <=> 5'-S-Methyl-5'-thioinosine + Ammonia (R09660, EC 3.5.4.31). Catalysed by 5-methylthioadenosine/S-adenosylhomocysteine deaminase: BG454_00510, BG454_18320.
  S-Inosyl-L-homocysteine => S-Adenosyl-L-homocysteine. S-Adenosyl-L-homocysteine + H2O <=> S-Inosyl-L-homocysteine + Ammonia (R00193, EC 3.5.4.28). Catalysed by 5-methylthioadenosine/S-adenosylhomocysteine deaminase: BG454_00510, BG454_18320.
  L-Homoserine => O-Acetyl-L-homoserine. Acetyl-CoA + L-Homoserine <=> CoA + O-Acetyl-L-homoserine (R01776, EC 2.3.1.31). Catalysed by homoserine O-succinyltransferase/O-acetyltransferase: BG454_09475.
  O-Acetyl-L-homoserine => L-Homocysteine. O-Acetyl-L-homoserine + Hydrogen sulfide <=> L-Homocysteine + Acetate (R01287, EC 2.5.1.49). Catalysed by O-acetylhomoserine (thiol)-lyase: BG454_10750.
  O-Acetyl-L-homoserine => L-Homocysteine. O-Acetyl-L-homoserine + Thiosulfate + Thioredoxin + H+ <=> L-Homocysteine + Sulfite + Thioredoxin disulfide + Acetate (R02026). Catalysed by O-acetylhomoserine (thiol)-lyase: BG454_10750.
  2-Oxobutanoate <=> (S)-2-Aminobutanoate. (S)-2-Aminobutanoate + 2-Oxoglutarate <=> 2-Oxobutanoate + L-Glutamate (R10991, EC 2.6.1.42). Catalysed by branched-chain amino acid aminotransferase: BG454_08875, BG454_02700.
  (S)-2-Aminobutanoate => gamma-L-Glutamyl-L-2-aminobutyrate. ATP + L-Glutamate + (S)-2-Aminobutanoate <=> ADP + Orthophosphate + gamma-L-Glutamyl-L-2-aminobutyrate (R10993, EC 6.3.2.2). Catalysed by glutamate---cysteine ligase: BG454_04370.
  gamma-L-Glutamyl-L-2-aminobutyrate => Ophthalmate. ATP + gamma-L-Glutamyl-L-2-aminobutyrate + Glycine <=> ADP + Orthophosphate + Ophthalmate (R10994, EC 6.3.2.3). Catalysed by glutathione synthase: BG454_11660.
  O-Succinyl-L-homoserine => L-Homocysteine. O-Succinyl-L-homoserine + Hydrogen sulfide <=> L-Homocysteine + Succinate (R01288, EC 2.5.1.-). Catalysed by O-succinylhomoserine sulfhydrylase: metZ (BG454_08375).
  L-Cysteine <=> Pyruvate. L-Cysteine + H2O <=> Hydrogen sulfide + Pyruvate + Ammonia (R00782, EC 4.4.1.1, 4.4.1.13). Catalysed by cystathionine gamma-lyase: BG454_08130; cysteine-S-conjugate beta-lyase: BG454_04220.
  3-Sulfino-L-alanine => 3-Sulfinylpyruvate. 3-Sulfino-L-alanine + 2-Oxoglutarate <=> 3-Sulfinylpyruvate + L-Glutamate (R02619, EC 2.6.1.1). Catalysed by aspartate aminotransferase: BG454_13795; aspartate aminotransferase: BG454_14315.
  Mercaptopyruvate => Pyruvate. Mercaptopyruvate + Thioredoxin <=> Hydrogen sulfide + Pyruvate + Thioredoxin disulfide (R03105, EC 2.8.1.2). Catalysed by thiosulfate/3-mercaptopyruvate sulfurtransferase: BG454_12260, BG454_14305, BG454_06960.
  L-Cysteine <=> Mercaptopyruvate. L-Cysteine + 2-Oxoglutarate <=> Mercaptopyruvate + Glutamate (R00896, EC 2.6.1.1). Catalysed by aspartate aminotransferase: BG454_13795; aspartate aminotransferase: BG454_14315.
  L-Cysteate <=> 3-Sulfopyruvate. L-Cysteate + 2-Oxoglutarate <=> 3-Sulfopyruvate + L-Glutamate (R02433, EC 2.6.1.1). Catalysed by aspartate aminotransferase: BG454_13795; aspartate aminotransferase: BG454_14315.
  L-Cysteate => HSO3- + Pyruvate. L-Cysteate + H2O <=> Pyruvate + HSO3- + Ammonia (R07634, EC 4.4.1.25). Catalysed by L-cysteate sulfo-lyase: BG454_17005.
  L-Cystine => Thiocysteine. L-Cystine + H2O <=> Pyruvate + Ammonia + Thiocysteine (R02408, EC 4.4.1.1, 4.4.1.13). Catalysed by cystathionine gamma-lyase: BG454_08130; cysteine-S-conjugate beta-lyase: BG454_04220.
  L-Serine => Dehydroalanine. L-Serine <=> Dehydroalanine + H2O (R00590, EC 4.3.1.17). Catalysed by L-serine dehydratase: BG454_08685.
  O-Phospho-L-serine <=> 3-Phosphonooxypyruvate. O-Phospho-L-serine + 2-Oxoglutarate <=> 3-Phosphonooxypyruvate + L-Glutamate (R04173, EC 2.6.1.52). Catalysed by phosphoserine aminotransferase: BG454_13970.
  3-Phosphonooxypyruvate <=> 3-Phospho-D-glycerate. 3-Phospho-D-glycerate + NAD+ <=> 3-Phosphonooxypyruvate + NADH + H+ (R01513, EC 1.1.1.95). Catalysed by D-3-phosphoglycerate dehydrogenase / 2-oxoglutarate reductase: BG454_13975.
  O-Phospho-L-serine => L-Cysteine. O-Phospho-L-serine + Hydrogen sulfide <=> L-Cysteine + Orthophosphate (R07274, EC 2.5.1.47). Catalysed by cysteine synthase: BG454_10555.
  L-Methionine S-oxide => L-Methionine. L-Methionine + Thioredoxin disulfide + H2O <=> L-Methionine S-oxide + Thioredoxin (R02025, EC 1.8.4.14). Catalysed by L-methionine (R)-S-oxide reductase: BG454_16340.
  (S)-3-Sulfolactate <=> 3-Sulfopyruvate. (S)-3-Sulfolactate + NAD+ <=> 3-Sulfopyruvate + NADH + H+ (R05693, EC 1.1.1.310). Catalysed by (S)-sulfolactate dehydrogenase: BG454_02465.
  (2R)-3-Sulfolactate <=> 3-Sulfopyruvate. (2R)-3-Sulfolactate + NAD+ <=> 3-Sulfopyruvate + NADH + H+ (R07136, EC 1.1.1.37). Catalysed by malate dehydrogenase: mdh (BG454_09555).
  (2R)-3-Sulfolactate <=> 3-Sulfopyruvate. (2R)-3-Sulfolactate + NADP+ <=> 3-Sulfopyruvate + NADPH + H+ (R07137, EC 1.1.1.338). Catalysed by (2R)-3-sulfolactate dehydrogenase (NADP+): BG454_15345, BG454_07280.
  (2R)-3-Sulfolactate => HSO3- + Pyruvate. (2R)-3-Sulfolactate <=> Pyruvate + HSO3- (R07633, EC 4.4.1.24). Catalysed by (2R)-sulfolactate sulfo-lyase subunit alpha: BG454_15340; (2R)-sulfolactate sulfo-lyase subunit beta: BG454_15335.
  D-Cysteate + H2O <=> Pyruvate + HSO3- + Ammonia (R13759). Catalysed by L-cysteate sulfo-lyase: BG454_17005.

The pathway described above: Cysteine and methionine metabolism - Roseinatronobacter bogoriensis subsp. barguzinensis
KEGG pathway rbg00270
Class: Metabolism > Amino acid metabolism

## Modules complete in this genome
  Cysteine biosynthesis, serine => cysteine (M00021)
